Pyridoxal 5'-phosphate salvage in Colletotrichum trifolii

Class: Cofactor metabolism. Proteins placed by automatic annotation (unreviewed entries).

Other members. Genes: CTRI78_v007287 (A0A4R8R6L9)
